Valine, leucine and isoleucine degradation in Streptomyces acidiscabies 84 104
Subsystem of EMBL GEMs Streptomyces acidiscabies 84 104, a genome-scale metabolic model of Streptomyces acidiscabies 84 104. It holds 5 reactions and 4 genes.
The model file names no subsystems; reactions are grouped by the subsystem or pathway that their identifiers have in BiGG, VMH, KEGG or MetaCyc, so a group may be only a fragment of its pathway.

reaction | equation | compartment | EC | gene rule | PMID
ECOAH12: 3-hydroxyacyl-CoA dehydratase (3-hydroxyisobutyryl-CoA) (mitochondria) | H2O + 2-Methylprop-2-enoyl-CoA → (S)-3-Hydroxyisobutyryl-CoA | cytosol | 4.2.1.17 | - | -
ECOAH9ir: 2 Methylprop 2 enoyl CoA  2 Methylbut 2 enoyl CoA | H2O + Trans-2-Methylbut-2-enoyl-CoA ⇌ (S)-3-Hydroxy-2-methylbutyryl-CoA | cytosol | 4.2.1.17 | ACSCB5_RS21085 [WP_010355599_1] or ACSCB5_RS11600 [WP_040836788_1] | -
HACD9: 3 hydroxyacyl CoA dehydrogenase  2 Methylacetoacetyl CoA | Nicotinamide adenine dinucleotide + (S)-3-Hydroxy-2-methylbutyryl-CoA ⇌ H+ + Nicotinamide adenine dinucleotide - reduced + 2-Methyl-3-acetoacetyl-CoA | cytosol | 1.1.1.35 | - | -
MACCOAT: 2-Methylacetyl-CoA thiolase | Coenzyme A + 2-Methyl-3-acetoacetyl-CoA → Acetyl-CoA + Propanoyl-CoA | cytosol | 2.3.1.9 | ACSCB5_RS17925 [WP_010351942_1] or ACSCB5_RS37665 [WP_010352320_1] | -
OIVD3: 2-oxoisovalerate dehydrogenase (acylating; 3-methyl-2-oxopentanoate) | (S)-3-Methyl-2-oxopentanoate + Coenzyme A + Nicotinamide adenine dinucleotide → CO2 + Nicotinamide adenine dinucleotide - reduced + 2-Methylbutanoyl-CoA | cytosol | 1.2.1.25 | - | -